# Protein homeostasis > ubiquitin-proteasome system > ubiquitin-fold protein conjugation > Cullin-based ubiquitylation complexes > CUL3-BTB E3 ubiquitin ligase complexes

Organism: Oryza brachyantha
Source: MapMan bin assignment (PLAZA 5.0)

Protein homeostasis > ubiquitin-proteasome system > ubiquitin-fold protein conjugation > Cullin-based ubiquitylation complexes > CUL3-BTB E3 ubiquitin ligase complexes > scaffold component CUL3 (3):
- LOC102703885 (cullin-3A-like)
- LOC102705141 (cullin-3A-like)
- OB08G14480

Protein homeostasis > ubiquitin-proteasome system > ubiquitin-fold protein conjugation > Cullin-based ubiquitylation complexes > CUL3-BTB E3 ubiquitin ligase complexes > BTB/POZ substrate adaptor activities (22):
- LOC102702577 (BTB/POZ domain-containing protein At4g08455)
- LOC102703832 (BTB/POZ domain-containing protein At3g56230-like)
- LOC102704850 (BTB/POZ and TAZ domain-containing protein 3)
- LOC102710078 (BTB/POZ domain-containing protein NPY4-like)
- LOC102711901 (BTB/POZ and MATH domain-containing protein 3-like)
- LOC102712063 (BTB/POZ domain-containing protein NPY4)
- LOC102716243 (BTB/POZ domain-containing protein NPY1-like)
- LOC102717077 (BTB/POZ and MATH domain-containing protein 4)
- LOC102719150 (BTB/POZ domain-containing protein At3g56230-like)
- LOC102722138 (BTB/POZ domain-containing protein At1g55760)
- LOC102722196 (BTB/POZ domain-containing protein NPY4-like)
- OB01G49860
- OB01G54460
- OB02G20080
- OB03G18010
- OB03G43880
- OB04G23680
- OB04G36330
- OB06G15040
- OB06G24370
- OB07G30000
- OB08G10360

Identifier: 19.2.2.8.2
Parent bin: Protein homeostasis > ubiquitin-proteasome system > ubiquitin-fold protein conjugation > Cullin-based ubiquitylation complexes
Child terms with annotated genes: Protein homeostasis > ubiquitin-proteasome system > ubiquitin-fold protein conjugation > Cullin-based ubiquitylation complexes > CUL3-BTB E3 ubiquitin ligase complexes > scaffold component CUL3 (3); Protein homeostasis > ubiquitin-proteasome system > ubiquitin-fold protein conjugation > Cullin-based ubiquitylation complexes > CUL3-BTB E3 ubiquitin ligase complexes > BTB/POZ substrate adaptor activities (22)
